FAD biosynthesis in Shewanella violacea DSS12

Class: Cofactor biosynthesis. Proteins placed by automatic annotation (unreviewed entries).

Sub-pathway: FAD from FMN
Step 1 of 1: FAD synthase (EC 2.7.7.2); riboflavin kinase (EC 2.7.1.26). Genes: ribF (SVI_1001, D4ZH23)
  FMN + ATP + H(+) = FAD + diphosphate [RHEA:17237]
  riboflavin + ATP = FMN + ADP + H(+) [RHEA:14357]
